Organism: Saccharolobus solfataricus P2, genome GCF_000007005.1 (Crenarchaeota); 7 of 10 orthologous groups of one pathway present.

- AcoB, Pyruvate/2-oxoglutarate/acetoin dehydrogenase complex, dehydrogenase (E1) component, beta subunit (COG0022; EC 1.2.4.1): SSO_RS06700 (WP_009992546.1, 332 aa), SSO_RS07445 (WP_010923452.1, 324 aa)
  N(6)-[(R)-lipoyl]-L-lysyl-[protein] + pyruvate + H(+) = N(6)-[(R)-S(8)-acetyldihydrolipoyl]-L-lysyl-[protein] + CO2
- AceF, Pyruvate/2-oxoglutarate dehydrogenase complex, dihydrolipoamide acyltransferase (E2) component (COG0508; EC 2.3.1.12): SSO_RS15310 (WP_009989966.1, 81 aa), SSO_RS17490 (WP_010923454.1, 211 aa), SSO_RS17495 (WP_010923455.1, 177 aa)
  N(6)-[(R)-dihydrolipoyl]-L-lysyl-[protein] + acetyl-CoA = N(6)-[(R)-S(8)-acetyldihydrolipoyl]-L-lysyl-[protein] + CoA
- PorA, Pyruvate:ferredoxin oxidoreductase or related 2-oxoacid:ferredoxin oxidoreductase, alpha subunit (COG0674; EC 1.2.7.1): SSO_RS05945 (WP_009990065.1, 385 aa), SSO_RS10395 (WP_009988321.1, 415 aa), SSO_RS13360 (WP_009990252.1, 400 aa), SSO_RS13675 (WP_009989033.1, 632 aa)
  2 oxidized [2Fe-2S]-[ferredoxin] + pyruvate + CoA = 2 reduced [2Fe-2S]-[ferredoxin] + acetyl-CoA + CO2 + H(+)
- PorB, Pyruvate:ferredoxin oxidoreductase or related 2-oxoacid:ferredoxin oxidoreductase, beta subunit (COG1013; EC 1.2.7.1): SSO_RS05940 (WP_009990066.1, 297 aa), SSO_RS10400 (WP_009988324.1, 338 aa), SSO_RS13355 (WP_009990254.1, 299 aa), SSO_RS13680 (WP_009989031.1, 305 aa)
  2 oxidized [2Fe-2S]-[ferredoxin] + pyruvate + CoA = 2 reduced [2Fe-2S]-[ferredoxin] + acetyl-CoA + CO2 + H(+)
- PorG, Pyruvate:ferredoxin oxidoreductase or related 2-oxoacid:ferredoxin oxidoreductase, gamma subunit (COG1014; EC 1.2.7.1): SSO_RS05955 (WP_009990061.1, 182 aa), SSO_RS10080 (WP_009990192.1, 194 aa), SSO_RS13370 (WP_009990249.1, 184 aa), SSO_RS13675 (WP_009989033.1, 632 aa)
  2 oxidized [2Fe-2S]-[ferredoxin] + pyruvate + CoA = 2 reduced [2Fe-2S]-[ferredoxin] + acetyl-CoA + CO2 + H(+)
- AcoA, TPP-dependent pyruvate or acetoin dehydrogenase subunit alpha (COG1071; EC 1.2.4.1): SSO_RS06695 (WP_009992547.1, 345 aa), SSO_RS07440 (WP_010923451.1, 332 aa)
  N(6)-[(R)-lipoyl]-L-lysyl-[protein] + pyruvate + H(+) = N(6)-[(R)-S(8)-acetyldihydrolipoyl]-L-lysyl-[protein] + CO2
- PorD, Pyruvate:ferredoxin oxidoreductase or related 2-oxoacid:ferredoxin oxidoreductase, delta subunit (COG1144; EC 1.2.7.1): SSO_RS05950 (WP_009990062.1, 88 aa), SSO_RS10390 (WP_009988319.1, 363 aa), SSO_RS13365 (WP_014511432.1, 87 aa)
  2 oxidized [2Fe-2S]-[ferredoxin] + pyruvate + CoA = 2 reduced [2Fe-2S]-[ferredoxin] + acetyl-CoA + CO2 + H(+)
Not found in this genome: PflD (COG1882), AceE (COG2609), PDC1 (COG3961)

Pathway or system: Pyruvate oxidation.
